Type III secretion system in Alloyangia pacifica YSBP01

Genome GCF_003111685.1 (Alphaproteobacteria); 5 of 37 orthologous groups present.

- MltE, Lytic murein transglycosylase or regulatory protein (may contain LysM/invasin domain), includes type III secretion system proteins IagB/IpgF/YsaH (COG0741): CEW88_RS04155 (WP_108964817.1, 316 aa), CEW88_RS04710 (WP_254694437.1, 303 aa), CEW88_RS05820 (WP_254694450.1, 297 aa), CEW88_RS08420 (WP_108965884.1, 206 aa), CEW88_RS11320 (WP_235940019.1, 166 aa), CEW88_RS13870 (WP_108968117.1, 649 aa)
- SctG, Type III secretion system pilotin YscW/InvH/MxiM, SctG/YbaY family (COG3126): CEW88_RS17115 (WP_108969898.1, 243 aa)
- SctL, Flagellar biosynthesis/Type III secretion system stator protein FliH/YscL/OrgB/HrpE, SctL family (COG1317): CEW88_RS01160 (WP_108964315.1, 201 aa), CEW88_RS20535 (WP_108970226.1, 222 aa)
- SctN, Flagellar biosynthesis/Type III secretion system ATPase FliI/YscN/InvC/EscN, SctN family (COG1157): CEW88_RS00790 (WP_108964255.1, 457 aa), CEW88_RS20915 (WP_108970294.1, 448 aa)
- SctQ, Flagellar biosynthesis/Type III secretion system protein FliN/YscQ/SpaO/HrcQ, SctQ family (COG1886): CEW88_RS01155 (WP_108964314.1, 99 aa), CEW88_RS20540 (WP_108970227.1, 110 aa)
Not found in this genome: FlgN (COG3418), LcrH (COG6021), LcrQ (COG6030), SctA (COG6009), SctB (COG6010), SctD (COG6011), SctE (COG5613), SctF (COG6012), SctI (COG6013), SctJ (COG4669), SctK (COG6014), SctO (COG6015), SctP (COG6016), SctR (COG4790), SctS (COG4794), SctT (COG4791), SctU (COG4792), SctV (COG4789), SctW (COG6017), SycN (COG6023), TyeA (COG6024), YlqH (COG2257), YopE (COG6025), YopH (COG5599), YopM (COG4886), YopP (COG6026), YopR (COG6028), YopT (COG6029), YscB (COG6020), YscE (COG6019), YscG (COG6018), YscX (COG6022)
